O-Antigen nucleotide sugar biosynthesis - Ictalurus furcatus (blue catfish)
KEGG pathway ifu00541
Organism: Ictalurus furcatus (blue catfish) (Eukaryotes > Animals > Fishes > Siluriformes)
Derived from the reference map by orthology, which does not show that the pathway is active here.
Class: Metabolism > Glycan biosynthesis and metabolism

CMP-Neu5Ac/Neu5Gc biosynthesis, animals, UDP-GlcNAc => CMP-Neu5Ac => CMP-Neu5Gc (module M00955, complete in this genome)
1) UDP-N-acetyl-alpha-D-glucosamine => N-Acetyl-D-mannosamine. UDP-N-acetyl-alpha-D-glucosamine + H2O <=> N-Acetyl-D-mannosamine + UDP (R00414, EC 3.2.1.183). Catalysed by bifunctional UDP-N-acetylglucosamine 2-epimerase / N-acetylmannosamine kinase: gne (128604221).
2) N-Acetyl-D-mannosamine => N-Acetyl-D-mannosamine 6-phosphate. ATP + N-Acetyl-D-mannosamine <=> ADP + N-Acetyl-D-mannosamine 6-phosphate (R02705, EC 2.7.1.60). Catalysed by bifunctional UDP-N-acetylglucosamine 2-epimerase / N-acetylmannosamine kinase: gne.
3) N-Acetyl-D-mannosamine 6-phosphate <=> N-Acetylneuraminate 9-phosphate. N-Acetylneuraminate 9-phosphate + Orthophosphate <=> N-Acetyl-D-mannosamine 6-phosphate + Phosphoenolpyruvate + H2O (R04435, EC 2.5.1.56, 2.5.1.57). Catalysed by sialic acid synthase: 128603812, nansa (128604222).
4) N-Acetylneuraminate 9-phosphate => N-Acetylneuraminate. N-Acetylneuraminate 9-phosphate + H2O <=> N-Acetylneuraminate + Orthophosphate (R01805, EC 3.1.3.29). Catalysed by N-acylneuraminate-9-phosphatase: nanp (128605892).
5) N-Acetylneuraminate <=> CMP-N-acetylneuraminate. CTP + N-Acetylneuraminate <=> Diphosphate + CMP-N-acetylneuraminate (R01117, EC 2.7.7.43). Catalysed by N-acylneuraminate/3-deoxy-D-glycero-D-galacto-nononate cytidylyltransferase: 128603811, cmasa (128623380).
6) CMP-N-acetylneuraminate => CMP-N-glycoloylneuraminate. Reaction R01115. No gene is listed for this step.

GDP-L-Fuc biosynthesis, GDP-Man => GDP-L-Fuc (module M01016, complete in this genome)
1) GDP-mannose => GDP-4-dehydro-6-deoxy-D-mannose. GDP-mannose <=> GDP-4-dehydro-6-deoxy-D-mannose + H2O (R00888, EC 4.2.1.47). Catalysed by GDPmannose 4,6-dehydratase: gmds (128600978).
2) GDP-4-dehydro-6-deoxy-D-mannose => GDP-L-fucose. GDP-L-fucose + NADP+ <=> GDP-4-dehydro-6-deoxy-D-mannose + NADPH + H+ (R05692, EC 1.1.1.271). Catalysed by GDP-L-fucose synthase: 128602305, 128620671.

Further reactions
  UDP-glucose => UDP-glucuronate. UDP-glucose + H2O + 2 NAD+ <=> UDP-glucuronate + 2 NADH + 2 H+ (R00286, EC 1.1.1.22). Catalysed by UDPglucose 6-dehydrogenase: ugdh (128604149).
  dTDP-glucose => dTDP-4-oxo-6-deoxy-D-glucose. dTDP-glucose <=> dTDP-4-oxo-6-deoxy-D-glucose + H2O (R06513, EC 4.2.1.46). Catalysed by dTDP-glucose 4,6-dehydratase: 128615484.
  D-Mannose 6-phosphate => 3-Deoxy-D-glycero-D-galacto-non-2-ulopyranosonate 9-phosphate. Phosphoenolpyruvate + D-Mannose 6-phosphate + H2O <=> 3-Deoxy-D-glycero-D-galacto-non-2-ulopyranosonate 9-phosphate + Orthophosphate (R11439, EC 2.5.1.132). Catalysed by sialic acid synthase: 128603812, nansa.
  3-Deoxy-D-glycero-D-galacto-non-2-ulopyranosonate => CMP-3-deoxy-D-glycero-D-galacto-non-2-ulopyranosonate. CTP + 3-Deoxy-D-glycero-D-galacto-non-2-ulopyranosonate <=> Diphosphate + CMP-3-deoxy-D-glycero-D-galacto-non-2-ulopyranosonate (R11441, EC 2.7.7.92). Catalysed by N-acylneuraminate/3-deoxy-D-glycero-D-galacto-nononate cytidylyltransferase: 128603811, cmasa.
  D-Mannose 1-phosphate <=> GDP-mannose. GTP + D-Mannose 1-phosphate <=> Diphosphate + GDP-mannose (R00885, EC 2.7.7.13). Catalysed by mannose-1-phosphate guanylyltransferase: gmppaa (128608435), gmppab (128616151), gmppb (128624847).
  N-Glycoloyl-neuraminate <=> CMP-N-glycoloylneuraminate. CTP + N-Glycoloyl-neuraminate <=> Diphosphate + CMP-N-glycoloylneuraminate (R04215, EC 2.7.7.43). Catalysed by N-acylneuraminate/3-deoxy-D-glycero-D-galacto-nononate cytidylyltransferase: 128603811, cmasa.
  Ferricytochrome b5 => Ferrocytochrome b5. NADH + 2 Ferricytochrome b5 <=> NAD+ + 2 Ferrocytochrome b5 + H+ (R00100, EC 1.6.2.2). Catalysed by cytochrome-b5 reductase: 128611681, 128611835, 128623512.
  D-Glucose 1-phosphate <=> UDP-glucose. UTP + D-Glucose 1-phosphate <=> Diphosphate + UDP-glucose (R00289, EC 2.7.7.9). Catalysed by UTP--glucose-1-phosphate uridylyltransferase: 128602240, ugp2b (128612598).
  N-Acetyl-alpha-D-glucosamine 1-phosphate => UDP-N-acetyl-alpha-D-glucosamine. UTP + N-Acetyl-alpha-D-glucosamine 1-phosphate <=> Diphosphate + UDP-N-acetyl-alpha-D-glucosamine (R00416, EC 2.7.7.23). Catalysed by UDP-N-acetylglucosamine/UDP-N-acetylgalactosamine diphosphorylase: uap1l1 (128603506), uap1 (128614545).

Modules complete in this genome
  CMP-Neu5Ac/Neu5Gc biosynthesis, animals, UDP-GlcNAc => CMP-Neu5Ac => CMP-Neu5Gc (M00955)
  GDP-L-Fuc biosynthesis, GDP-Man => GDP-L-Fuc (M01016)
